MapMan bin: Protein biosynthesis > ribosome biogenesis > small ribosomal subunit (SSU) > SSU processome > pre-40S ribosomal subunit nuclear export
Species: Chara braunii
Database: MapMan bin assignment (PLAZA 5.0)
Identifier: 17.1.3.2.2
Parent bin: Protein biosynthesis > ribosome biogenesis > small ribosomal subunit (SSU) > SSU processome
Child terms with annotated genes: Protein biosynthesis > ribosome biogenesis > small ribosomal subunit (SSU) > SSU processome > pre-40S ribosomal subunit nuclear export > export factor (Ltv1) (1); Protein biosynthesis > ribosome biogenesis > small ribosomal subunit (SSU) > SSU processome > pre-40S ribosomal subunit nuclear export > export factor (Dim2) (1); Protein biosynthesis > ribosome biogenesis > small ribosomal subunit (SSU) > SSU processome > pre-40S ribosomal subunit nuclear export > protein kinase (RIO2) (1)

Protein biosynthesis > ribosome biogenesis > small ribosomal subunit (SSU) > SSU processome > pre-40S ribosomal subunit nuclear export > export factor (Ltv1) (1):
CBR_g23809

Protein biosynthesis > ribosome biogenesis > small ribosomal subunit (SSU) > SSU processome > pre-40S ribosomal subunit nuclear export > export factor (Dim2) (1):
CBR_g49013

Protein biosynthesis > ribosome biogenesis > small ribosomal subunit (SSU) > SSU processome > pre-40S ribosomal subunit nuclear export > protein kinase (RIO2) (1):
CBR_g22944
